# Vesicle trafficking > post-Golgi trafficking > clathrin coated vesicle (CCV) machinery > AP-1 trans-Golgi network cargo adaptor complex > small subunit sigma (AP1S)

Organism: Panicum hallii
Source: MapMan bin assignment (PLAZA 5.0)

Genes assigned to this bin (2):
- Pahal.4G088900
- Pahal.9G038600

Identifier: 22.3.1.2.4
Parent bin: Vesicle trafficking > post-Golgi trafficking > clathrin coated vesicle (CCV) machinery > AP-1 trans-Golgi network cargo adaptor complex
